Organism: Musa acuminata
Source: MapMan bin assignment (PLAZA 5.0)

Group-II (45):
Ma09_g30000, Ma07_g09270, Ma01_g05660, Ma05_g06920, Ma03_g00200, Ma05_g23820, Ma07_g23620, Ma05_g04940, Ma09_g14010, Ma06_g38440, Ma09_g13910, Ma03_g05930, Ma08_g04350, Ma10_g17160, Ma02_g11470, Ma10_g27680, Ma08_g01250, Ma10_g13760, Ma10_g31230, Ma05_g31030, Ma05_g10790, Ma09_g29440, Ma10_g22720, Ma09_g15010, Ma02_g13280,
Ma03_g10330, Ma06_g30220, Ma06_g08180, Ma09_g01660, Ma09_g28790, Ma06_g36130, Ma07_g21440, Ma06_g23120, Ma03_g20520, Ma01_g18190, Ma09_g12190, Ma03_g06270, Ma04_g00170, Ma11_g05750, Ma04_g05050, Ma05_g08180, Ma04_g01440, Ma01_g07250, Ma03_g06110, Ma02_g17320

Group-III (30):
Ma10_g15870 Ma00_g03010 Ma06_g19500 Ma06_g12780 Ma07_g19970 Ma10_g17940 Ma11_g10310 Ma08_g04800 Ma01_g09570 Ma09_g08400 Ma03_g01930 Ma11_g09840 Ma08_g30880 Ma09_g30210 Ma04_g07400 Ma05_g13810 Ma10_g10470 Ma08_g30160 Ma07_g03310 Ma04_g19700 Ma05_g00920 Ma05_g00900 Ma08_g30910 Ma01_g06750 Ma02_g10520
Ma06_g04150 Ma08_g33190 Ma03_g26970 Ma11_g09050 Ma06_g27460

Bifunctional co-chaperone (2):
Ma01_g21220, Ma11_g09700

MapMan bin: Protein homeostasis > ubiquitin-proteasome system > ubiquitin-fold protein conjugation > ubiquitin conjugation (ubiquitylation) > ubiquitin-ligase E3 activities > U-Box E3 ligase activities
Identifier: 19.2.2.1.4.2
Parent bin: Protein homeostasis > ubiquitin-proteasome system > ubiquitin-fold protein conjugation > ubiquitin conjugation (ubiquitylation) > ubiquitin-ligase E3 activities
Child terms with annotated genes: Protein homeostasis > ubiquitin-proteasome system > ubiquitin-fold protein conjugation > ubiquitin conjugation (ubiquitylation) > ubiquitin-ligase E3 activities > U-Box E3 ligase activities > group-II ligase (45); Protein homeostasis > ubiquitin-proteasome system > ubiquitin-fold protein conjugation > ubiquitin conjugation (ubiquitylation) > ubiquitin-ligase E3 activities > U-Box E3 ligase activities > group-III ligase (30); Protein homeostasis > ubiquitin-proteasome system > ubiquitin-fold protein conjugation > ubiquitin conjugation (ubiquitylation) > ubiquitin-ligase E3 activities > U-Box E3 ligase activities > bifunctional co-chaperone and E3 ubiquitin ligase (CHIP) (2)
